Molybdopterin biosynthesis in Schaalia dentiphila ATCC 17982

Class: Cofactor biosynthesis. Proteins placed by automatic annotation (unreviewed entries).

Member: molybdopterin molybdotransferase (EC 2.10.1.1). Genes: ACTODO_00366 (A7B9R2), ACTODO_00938 (A7BBB9)
  adenylyl-molybdopterin + molybdate = Mo-molybdopterin + AMP + H(+) [RHEA:35047]
Member: GTP 3',8-cyclase (EC 4.1.99.22). Genes: moaA (ACTODO_00941, A7BBC2)
  GTP + AH2 + S-adenosyl-L-methionine = (8S)-3',8-cyclo-7,8-dihydroguanosine 5'-triphosphate + 5'-deoxyadenosine + L-methionine + A + H(+) [RHEA:49576]
Member: cyclic pyranopterin monophosphate synthase (EC 4.6.1.17). Genes: moaC (ACTODO_00937, A7BBB8)
  (8S)-3',8-cyclo-7,8-dihydroguanosine 5'-triphosphate = cyclic pyranopterin phosphate + diphosphate [RHEA:49580]
